# Folate biosynthesis - Duganella dendranthematis
KEGG pathway dug00790
Organism: Duganella dendranthematis (Prokaryotes > Bacteria > Betaproteobacteria > Duganella)
Genes are placed on KEGG's reference pathway by orthology. The organism may not use every step.
Class: Metabolism > Metabolism of cofactors and vitamins

Tetrahydrofolate biosynthesis, GTP => THF (module M00126, complete in this genome):
Step 1: GTP => Formamidopyrimidine nucleoside triphosphate. GTP + H2O <=> Formamidopyrimidine nucleoside triphosphate (R00428, EC 3.5.4.16). Catalysed by GTP cyclohydrolase IA: folE (HH213_09635), HH213_26915.
Step 2: Formamidopyrimidine nucleoside triphosphate => 2,5-Diaminopyrimidine nucleoside triphosphate. Formamidopyrimidine nucleoside triphosphate + H2O <=> 2,5-Diaminopyrimidine nucleoside triphosphate + Formate (R05046, EC 3.5.4.16). Catalysed by GTP cyclohydrolase IA: folE, HH213_26915.
Step 3: 2,5-Diaminopyrimidine nucleoside triphosphate <=> 2,5-Diamino-6-(5'-triphosphoryl-3',4'-trihydroxy-2'-oxopentyl)-amino-4-oxopyrimidine (R05048, EC 3.5.4.16). Catalysed by GTP cyclohydrolase IA: folE, HH213_26915.
Step 4: 2,5-Diamino-6-(5'-triphosphoryl-3',4'-trihydroxy-2'-oxopentyl)-amino-4-oxopyrimidine => 7,8-Dihydroneopterin 3'-triphosphate. 7,8-Dihydroneopterin 3'-triphosphate + H2O <=> 2,5-Diamino-6-(5'-triphosphoryl-3',4'-trihydroxy-2'-oxopentyl)-amino-4-oxopyrimidine (R04639, EC 3.5.4.16). Catalysed by GTP cyclohydrolase IA: folE, HH213_26915.
Step 5: 7,8-Dihydroneopterin 3'-triphosphate => Dihydroneopterin phosphate. 7,8-Dihydroneopterin 3'-triphosphate + H2O <=> Dihydroneopterin phosphate + Diphosphate (R04638, EC 3.6.1.67). Catalysed by dihydroneopterin triphosphate diphosphatase: nudB (HH213_13785).
Step 6: Dihydroneopterin phosphate => 7,8-Dihydroneopterin. Reaction R04621. No gene is listed for this step.
* Alternative to steps 5-6: 7,8-Dihydroneopterin 3'-triphosphate => 7,8-Dihydroneopterin. 7,8-Dihydroneopterin 3'-triphosphate + 3 H2O <=> 7,8-Dihydroneopterin + 3 Orthophosphate (R04620, EC 3.1.3.1). Catalysed by alkaline phosphatase D: HH213_05650, HH213_09210, HH213_14775.
Step 7: 7,8-Dihydroneopterin => 6-(Hydroxymethyl)-7,8-dihydropterin. 7,8-Dihydroneopterin <=> Glycolaldehyde + 6-(Hydroxymethyl)-7,8-dihydropterin (R03504, EC 4.1.2.25). Catalysed by 7,8-dihydroneopterin aldolase/epimerase/oxygenase: HH213_12710.
Step 8: 6-(Hydroxymethyl)-7,8-dihydropterin => 6-Hydroxymethyl-7,8-dihydropterin diphosphate. ATP + 6-(Hydroxymethyl)-7,8-dihydropterin <=> AMP + 6-Hydroxymethyl-7,8-dihydropterin diphosphate (R03503, EC 2.7.6.3). Catalysed by 2-amino-4-hydroxy-6-hydroxymethyldihydropteridine diphosphokinase: folK (HH213_07920).
Step 9: From the product of step 7: 6-(Hydroxymethyl)-7,8-dihydropterin => Dihydropteroate. 6-(Hydroxymethyl)-7,8-dihydropterin + 4-Aminobenzoate <=> Dihydropteroate + H2O (R03066, EC 2.5.1.15). Catalysed by dihydropteroate synthase: folP (HH213_22085).
Step 10: From the product of step 8: 6-Hydroxymethyl-7,8-dihydropterin diphosphate => Dihydropteroate. 6-Hydroxymethyl-7,8-dihydropterin diphosphate + 4-Aminobenzoate <=> Diphosphate + Dihydropteroate (R03067, EC 2.5.1.15). Catalysed by dihydropteroate synthase: folP.
Step 11: Dihydropteroate => Dihydrofolate. ATP + Dihydropteroate + L-Glutamate <=> ADP + Orthophosphate + Dihydrofolate (R02237, EC 6.3.2.12, 6.3.2.17). Catalysed by dihydrofolate synthase / folylpolyglutamate synthase: folC (HH213_03165).
Step 12: Dihydrofolate <=> Tetrahydrofolate. Tetrahydrofolate + NAD+ <=> Dihydrofolate + NADH + H+ (R00936, EC 1.5.1.3). Catalysed by dihydrofolate reductase: HH213_24570. Alternatively: Tetrahydrofolate + NADP+ <=> Dihydrofolate + NADPH + H+ (R00939, EC 1.5.1.3). Catalysed by dihydrofolate reductase: HH213_24570.

PreQ1 biosynthesis, GTP => 7-Aminomethyl-7-deazaguanine (module M00988, complete in this genome):
Step 1: GTP => Formamidopyrimidine nucleoside triphosphate. Reaction R00428 (folE, HH213_26915), as in step 1 of module M00126.
Step 2: Formamidopyrimidine nucleoside triphosphate => 2,5-Diaminopyrimidine nucleoside triphosphate. Reaction R05046 (folE, HH213_26915), as in step 2 of module M00126.
Step 3: 2,5-Diaminopyrimidine nucleoside triphosphate => 2,5-Diamino-6-(5'-triphosphoryl-3',4'-trihydroxy-2'-oxopentyl)-amino-4-oxopyrimidine. Reaction R05048 (folE, HH213_26915), as in step 3 of module M00126.
Step 4: 2,5-Diamino-6-(5'-triphosphoryl-3',4'-trihydroxy-2'-oxopentyl)-amino-4-oxopyrimidine => 7,8-Dihydroneopterin 3'-triphosphate. Reaction R04639 (folE, HH213_26915), as in step 4 of module M00126.
Step 5: 7,8-Dihydroneopterin 3'-triphosphate => 6-Carboxy-5,6,7,8-tetrahydropterin. 7,8-Dihydroneopterin 3'-triphosphate + H2O <=> 6-Carboxy-5,6,7,8-tetrahydropterin + Acetaldehyde + Triphosphate (R09959, EC 4.1.2.50). Catalysed by 6-pyruvoyltetrahydropterin/6-carboxytetrahydropterin synthase: queD (HH213_25790).
Step 6: 6-Carboxy-5,6,7,8-tetrahydropterin => 7-Carboxy-7-carbaguanine. 6-Carboxy-5,6,7,8-tetrahydropterin <=> 7-Carboxy-7-carbaguanine + Ammonia (R10002, EC 4.3.99.3). Catalysed by 7-carboxy-7-deazaguanine synthase: queE (HH213_25785).
Step 7: 7-Carboxy-7-carbaguanine => 7-Cyano-7-carbaguanine. 2 ATP + Ammonia + 7-Carboxy-7-carbaguanine <=> 2 AMP + 2 Diphosphate + 7-Cyano-7-carbaguanine (R09978, EC 6.3.4.20). Catalysed by 7-cyano-7-deazaguanine synthase: queC (HH213_14005).
Step 8: 7-Cyano-7-carbaguanine => 7-Aminomethyl-7-carbaguanine. 7-Aminomethyl-7-carbaguanine + 2 NADP+ <=> 7-Cyano-7-carbaguanine + 2 NADPH + 2 H+ (R07605, EC 1.7.1.13). Catalysed by 7-cyano-7-deazaguanine reductase: queF (HH213_13660).

Molybdenum cofactor biosynthesis, GTP => molybdenum cofactor (module M00880, complete in this genome):
Step 1: GTP => (8S)-3',8-Cyclo-7,8-dihydroguanosine 5'-triphosphate. GTP + S-Adenosyl-L-methionine + Reduced acceptor <=> (8S)-3',8-Cyclo-7,8-dihydroguanosine 5'-triphosphate + 5'-Deoxyadenosine + L-Methionine + Acceptor (R09394, EC 4.1.99.22). Catalysed by GTP 3',8-cyclase: moaA (HH213_04445).
Step 2: (8S)-3',8-Cyclo-7,8-dihydroguanosine 5'-triphosphate => Precursor Z. (8S)-3',8-Cyclo-7,8-dihydroguanosine 5'-triphosphate + H2O <=> Precursor Z + Diphosphate (R11372, EC 4.6.1.17). Catalysed by cyclic pyranopterin monophosphate synthase: moaC (HH213_07785).
Step 3: Precursor Z => Molybdopterin. Precursor Z + 2 Thiocarboxy-[sulfur-carrier protein] <=> Molybdopterin + 2 Sulfur-carrier protein (R09395, EC 2.8.1.12). Catalysed by molybdopterin synthase catalytic subunit: moaE (HH213_00475).
Step 4: Molybdopterin => Adenylated molybdopterin. ATP + Molybdopterin <=> Diphosphate + Adenylated molybdopterin (R09726, EC 2.7.7.75). Catalysed by molybdopterin adenylyltransferase: HH213_22855; molybdopterin adenylyltransferase: mog (HH213_07095).
Step 5: Adenylated molybdopterin => Molybdoenzyme molybdenum cofactor. Adenylated molybdopterin + Molybdate <=> Molybdoenzyme molybdenum cofactor + AMP + H2O (R09735, EC 2.10.1.1). Catalysed by molybdopterin molybdotransferase: mobA (HH213_04450), HH213_25110.

Further reactions:
* GTP => 2,5-Diamino-6-(5-phospho-D-ribosylamino)pyrimidin-4(3H)-one. GTP + 4 H2O <=> Formate + 2,5-Diamino-6-(5-phospho-D-ribosylamino)pyrimidin-4(3H)-one + 2 Orthophosphate (R00425, EC 3.5.4.25). Catalysed by GTP cyclohydrolase II: ribA (HH213_01395); 3,4-dihydroxy 2-butanone 4-phosphate synthase / GTP cyclohydrolase II: ribB (HH213_20395).
* 7,8-Dihydroneopterin 3'-triphosphate => 6-Pyruvoyltetrahydropterin. 7,8-Dihydroneopterin 3'-triphosphate <=> 6-Pyruvoyltetrahydropterin + Triphosphate (R04286, EC 4.2.3.12). Catalysed by 6-pyruvoyltetrahydropterin/6-carboxytetrahydropterin synthase: queD.
* 7,8-Dihydroneopterin => 7,8-Dihydroxanthopterin. 7,8-Dihydroneopterin + Oxygen <=> 7,8-Dihydroxanthopterin + Formate + Glycolaldehyde (R11037, EC 1.13.11.81). Catalysed by 7,8-dihydroneopterin aldolase/epimerase/oxygenase: HH213_12710.
* 7,8-Dihydroneopterin <=> 7,8-Dihydromonapterin (R11073, EC 5.1.99.8). Catalysed by 7,8-dihydroneopterin aldolase/epimerase/oxygenase: HH213_12710.
* 4-(beta-D-Ribofuranosyl)aniline 5'-phosphate + 6-Hydroxymethyl-7,8-dihydropterin diphosphate => N-[(7,8-Dihydropterin-6-yl)methyl]-4-(beta-D-ribofuranosyl)aniline 5'-phosphate. 6-Hydroxymethyl-7,8-dihydropterin diphosphate + 4-(beta-D-Ribofuranosyl)aniline 5'-phosphate <=> N-[(7,8-Dihydropterin-6-yl)methyl]-4-(beta-D-ribofuranosyl)aniline 5'-phosphate + Diphosphate (R10339, EC 2.5.1.105). Catalysed by 7,8-dihydropterin-6-yl-methyl-4-(beta-D-ribofuranosyl)aminobenzene 5'-phosphate synthase: HH213_01450.
* Dihydrofolate <=> Folate. Dihydrofolate + NAD+ <=> Folate + NADH + H+ (R02235, EC 1.5.1.3). Catalysed by dihydrofolate reductase: HH213_24570.
* Folate => Tetrahydrofolate. Tetrahydrofolate + 2 NAD+ <=> Folate + 2 NADH + 2 H+ (R00937, EC 1.5.1.3). Catalysed by dihydrofolate reductase: HH213_24570.
* Tetrahydrofolate <=> THF-L-glutamate. ATP + Tetrahydrofolate + L-Glutamate <=> ADP + Orthophosphate + THF-L-glutamate (R00942, EC 6.3.2.17). Catalysed by dihydrofolate synthase / folylpolyglutamate synthase: folC.
* Folate => Tetrahydrofolate. Tetrahydrofolate + 2 NADP+ <=> Folate + 2 NADPH + 2 H+ (R00940, EC 1.5.1.3). Catalysed by dihydrofolate reductase: HH213_24570.
* Dihydrofolate <=> Folate. Dihydrofolate + NADP+ <=> Folate + NADPH + H+ (R02236, EC 1.5.1.3). Catalysed by dihydrofolate reductase: HH213_24570.
* 4a-Hydroxytetrahydrobiopterin => Dihydrobiopterin. 4a-Hydroxytetrahydrobiopterin <=> Dihydrobiopterin + H2O (R04734, EC 4.2.1.96). Catalysed by 4a-hydroxytetrahydrobiopterin dehydratase: HH213_19975.
* 7,8-Dihydrobiopterin => Tetrahydrobiopterin. Tetrahydrobiopterin + NADP+ <=> 7,8-Dihydrobiopterin + NADPH + H+ (R11765, EC 1.5.1.3). Catalysed by dihydrofolate reductase: HH213_24570.
* Molybdoenzyme molybdenum cofactor => Cytidylyl molybdenum cofactor. Molybdoenzyme molybdenum cofactor + CTP <=> Cytidylyl molybdenum cofactor + Diphosphate (R11582, EC 2.7.7.76). Catalysed by molybdenum cofactor cytidylyltransferase: HH213_14610.
* Chorismate => 4-Amino-4-deoxychorismate. Chorismate + L-Glutamine <=> 4-Amino-4-deoxychorismate + L-Glutamate (R01716, EC 2.6.1.85). Catalysed by para-aminobenzoate synthetase / 4-amino-4-deoxychorismate lyase: pabB (HH213_11480).
* 4-Amino-4-deoxychorismate => 4-Aminobenzoate. 4-Amino-4-deoxychorismate <=> 4-Aminobenzoate + Pyruvate (R05553, EC 4.1.3.38). Catalysed by para-aminobenzoate synthetase / 4-amino-4-deoxychorismate lyase: pabB.
* THF-polyglutamate <=> THF-polyglutamate. ATP + THF-polyglutamate(n) + L-Glutamate <=> ADP + Orthophosphate + THF-polyglutamate(n+1) (R04241, EC 6.3.2.17). Catalysed by dihydrofolate synthase / folylpolyglutamate synthase: folC.

Modules complete in this genome:
* Tetrahydrofolate biosynthesis, GTP => THF (M00126)
* Molybdenum cofactor biosynthesis, GTP => molybdenum cofactor (M00880)
* PreQ1 biosynthesis, GTP => 7-Aminomethyl-7-deazaguanine (M00988)
